Clusters of the STRING functional association network
Organism: Sclerotinia sclerotiorum 1980 UF-70
Each line gives the genes, then the name.

SS1G_00478, SS1G_01227, SS1G_02085, SS1G_02086, SS1G_02380, SS1G_02536, SS1G_02801, SS1G_03863, SS1G_04956, SS1G_08377, SS1G_09157, SS1G_09674, SS1G_10294, SS1G_10825, SS1G_11510, SS1G_11699, SS1G_14109 -> Mixed, incl. Putative amidoligase enzyme, and SMN complex
SS1G_00478, SS1G_02380, SS1G_02536, SS1G_03863, SS1G_04956, SS1G_08377, SS1G_09157, SS1G_09674, SS1G_10825, SS1G_11510, SS1G_11699, SS1G_14109 -> Mixed, incl. SMN complex, and Putative amidoligase enzyme
SS1G_00478, SS1G_04956, SS1G_10825, SS1G_11510, SS1G_11699 -> SMN complex, and Mediator complex binding
SS1G_02380, SS1G_03863, SS1G_08377, SS1G_09157, SS1G_09674 -> Putative amidoligase enzyme, and DNA strand elongation involved in mitotic DNA replication
SS1G_00256, SS1G_00796, SS1G_00802, SS1G_01188, SS1G_01200, SS1G_02434, SS1G_02896, SS1G_03920, SS1G_04344, SS1G_04589, SS1G_05082, SS1G_05355, SS1G_05417, SS1G_05864, SS1G_06342, SS1G_07437, SS1G_07601, SS1G_08467, SS1G_08795, SS1G_09075, SS1G_09594, SS1G_10577, SS1G_10996, SS1G_11810, SS1G_11834, SS1G_12874, SS1G_13789, SS1G_13946, SS1G_14009 -> Mixed, incl. Mitochondrial carrier protein, and Monocarboxylic acid transmembrane transporter activity
SS1G_00256, SS1G_00796, SS1G_00802, SS1G_04344, SS1G_04589, SS1G_05082, SS1G_05864, SS1G_06342, SS1G_07437, SS1G_07601, SS1G_08467, SS1G_08795, SS1G_10996, SS1G_11810, SS1G_11834, SS1G_13946, SS1G_14009 -> Mixed, incl. Kelch-type beta propeller, and Citrate transmembrane transporter activity
SS1G_00256, SS1G_00796, SS1G_00802, SS1G_05082, SS1G_06342, SS1G_07601, SS1G_10996, SS1G_11810, SS1G_13946, SS1G_14009 -> Kelch-type beta propeller, and Mitochondrial carrier protein
SS1G_00796, SS1G_00802, SS1G_07601, SS1G_10996, SS1G_13946 -> Mixed, incl. ATP:ADP antiporter activity, and Cell aggregation
SS1G_01188, SS1G_02434, SS1G_02896, SS1G_05355, SS1G_09075, SS1G_09594, SS1G_10577 -> S-adenosyl-L-methionine transport, and Dicarboxylic acid transport
SS1G_01057, SS1G_01058, SS1G_01961, SS1G_05986, SS1G_09045, SS1G_12375 -> Vitamin C (ascorbate) metabolism, and Coiled-coil domain-containing protein 90-like
SS1G_00677, SS1G_00772, SS1G_00773, SS1G_01790, SS1G_02128, SS1G_02859, SS1G_03583, SS1G_04264, SS1G_05453, SS1G_05454, SS1G_05649, SS1G_05897, SS1G_06351, SS1G_06901, SS1G_07382, SS1G_07850, SS1G_08020, SS1G_08695, SS1G_09021, SS1G_10038, SS1G_10943, SS1G_11212, SS1G_11304, SS1G_11700, SS1G_12336, SS1G_12361, SS1G_12509, SS1G_12510, SS1G_12513, SS1G_12837, SS1G_13155 -> Mixed, incl. Chitinase activity, and LysM domain
SS1G_00677, SS1G_00772, SS1G_00773, SS1G_04264, SS1G_05453, SS1G_05454, SS1G_05897, SS1G_08020, SS1G_08695, SS1G_09021, SS1G_10038, SS1G_11212, SS1G_11304, SS1G_11700, SS1G_12336, SS1G_12361, SS1G_12509, SS1G_12510, SS1G_12837, SS1G_13155 -> Glycoside hydrolase family 18, catalytic domain, and Lysin motif
SS1G_00677, SS1G_04264, SS1G_05897, SS1G_08020, SS1G_08695, SS1G_09021, SS1G_10038, SS1G_11212, SS1G_11304, SS1G_11700, SS1G_12361, SS1G_12837, SS1G_13155 -> Glycoside hydrolase family 18, catalytic domain, and Glycosaminoglycan degradation
SS1G_00677, SS1G_09021, SS1G_10038, SS1G_11700, SS1G_12837 -> Glycosaminoglycan degradation, and Chitin recognition protein
nip1, SS1G_00570, tif34, prt1, SS1G_12891 -> Eukaryotic translation initiation factor 3 complex, eIF3m
SS1G_04264, SS1G_08695, SS1G_11212, SS1G_12361, SS1G_13155 -> Glycoside hydrolase family 18, catalytic domain, and Beta-glucanase activity
SS1G_01790, SS1G_03583, SS1G_05649, SS1G_06351, SS1G_06901, SS1G_07850, SS1G_10943 -> Mixed, incl. Nuclear SCF ubiquitin ligase complex, and Zinc finger, RING-H2-type
SS1G_00726, SS1G_00729, SS1G_01217, SS1G_01221, SS1G_01265, SS1G_01404, SS1G_01792, SS1G_01807, SS1G_01997, SS1G_02020, SS1G_02211, SS1G_02356, SS1G_02613, SS1G_02684, SS1G_02685, SS1G_03437, SS1G_03440, SS1G_03591, SS1G_04074, SS1G_04125, SS1G_04127, SS1G_04708, SS1G_04881, SS1G_05113, SS1G_05206, SS1G_05681, SS1G_05787, SS1G_05788, SS1G_06185, SS1G_06512, SS1G_06923, SS1G_07098, SS1G_08765, SS1G_08774, SS1G_09054, SS1G_09055, SS1G_09191, SS1G_09192, SS1G_09237, SS1G_09240, SS1G_09295, SS1G_09446, SS1G_09449, SS1G_09771, SS1G_09846, SS1G_10474, SS1G_10563, SS1G_10571, SS1G_11104, SS1G_11404, SS1G_11789, SS1G_12801, SS1G_12987, SS1G_13322, SS1G_13641, SS1G_14291, SS1G_14327 -> Phosphopantetheine binding, and AMP-dependent synthetase/ligase domain
SS1G_00726, SS1G_00729, SS1G_01217, SS1G_01265, SS1G_01792, SS1G_01807, SS1G_01997, SS1G_02020, SS1G_02211, SS1G_02356, SS1G_02613, SS1G_02684, SS1G_02685, SS1G_03437, SS1G_03440, SS1G_03591, SS1G_04074, SS1G_04125, SS1G_04127, SS1G_04708, SS1G_05113, SS1G_05206, SS1G_05681, SS1G_05787, SS1G_05788, SS1G_06185, SS1G_06512, SS1G_06923, SS1G_07098, SS1G_08765, SS1G_08774, SS1G_09054, SS1G_09191, SS1G_09192, SS1G_09237, SS1G_09240, SS1G_09295, SS1G_09446, SS1G_09449, SS1G_09846, SS1G_10474, SS1G_10563, SS1G_10571, SS1G_11404, SS1G_11789, SS1G_12801, SS1G_12987, SS1G_13322, SS1G_13641, SS1G_14291, SS1G_14327 -> Phosphopantetheine binding, and AMP-dependent synthetase/ligase domain
SS1G_00726, SS1G_00729, SS1G_01265, SS1G_01792, SS1G_01807, SS1G_01997, SS1G_02020, SS1G_02211, SS1G_02356, SS1G_02613, SS1G_02684, SS1G_02685, SS1G_03437, SS1G_03440, SS1G_03591, SS1G_04074, SS1G_04125, SS1G_04127, SS1G_04708, SS1G_05113, SS1G_05206, SS1G_05681, SS1G_05787, SS1G_05788, SS1G_06185, SS1G_06512, SS1G_06923, SS1G_07098, SS1G_09191, SS1G_09192, SS1G_09237, SS1G_09240, SS1G_09295, SS1G_09446, SS1G_09846, SS1G_10474, SS1G_10563, SS1G_10571, SS1G_11404, SS1G_11789, SS1G_12801, SS1G_13322, SS1G_13641, SS1G_14291 -> Phosphopantetheine binding, and AMP-dependent synthetase/ligase domain
SS1G_01265, SS1G_01807, SS1G_01997, SS1G_02020, SS1G_02211, SS1G_02356, SS1G_02613, SS1G_02684, SS1G_02685, SS1G_03440, SS1G_03591, SS1G_04125, SS1G_04127, SS1G_05681, SS1G_05787, SS1G_05788, SS1G_06185, SS1G_06923, SS1G_07098, SS1G_09191, SS1G_09192, SS1G_09237, SS1G_09240, SS1G_09446, SS1G_09846, SS1G_10474, SS1G_10563, SS1G_10571, SS1G_13641 -> Phosphopantetheine binding, and Wax biosynthesis
SS1G_01265, SS1G_01807, SS1G_01997, SS1G_02356, SS1G_02613, SS1G_03591, SS1G_04125, SS1G_04127, SS1G_07098, SS1G_09191, SS1G_09192, SS1G_09237, SS1G_09240, SS1G_09446, SS1G_13641 -> Polyketide synthase, dehydratase domain superfamily, and Wax biosynthesis
SS1G_01265, SS1G_03591, SS1G_04125, SS1G_04127, SS1G_07098, SS1G_09191, SS1G_09240, SS1G_13641 -> Condensation domain, and Enoylreductase
SS1G_01807, SS1G_01997, SS1G_02356, SS1G_02613, SS1G_09192, SS1G_09237, SS1G_09446 -> This enzymatic domain is part of bacterial polyketide synthases and catalyses the first step in the reductive modification of the beta-carbonyl centres in the growing polyketide chain. It uses NADPH to reduce the keto group to a hydroxy group., and Wax biosynthesis
SS1G_02020, SS1G_02211, SS1G_02684, SS1G_02685, SS1G_03440, SS1G_05681, SS1G_05787, SS1G_05788, SS1G_09846, SS1G_10563 -> Beta-ketoacyl synthase, active site, and Male sterility protein
SS1G_02020, SS1G_02684, SS1G_02685, SS1G_03440, SS1G_09846 -> Male sterility protein, and AMP-binding, conserved site
SS1G_00729, SS1G_04074, SS1G_04708, SS1G_05206, SS1G_09295, SS1G_11404, SS1G_12801, SS1G_13322 -> Mixed, incl. AMP-binding enzyme C-terminal domain, and Beta-ketoacyl synthase
SS1G_00108, SS1G_03124, tif1, SS1G_04707, SS1G_08691 -> Eukaryotic translation initiation factor 4F complex, and Ribosomal small subunit binding
SS1G_01217, SS1G_08774, SS1G_09054, SS1G_09449, SS1G_12987, SS1G_14327 -> Mixed, incl. Male sterility protein, and Choline/Carnitine o-acyltransferase
SS1G_00280, SS1G_01220, SS1G_01812, SS1G_02592, SS1G_02696, SS1G_03831, SS1G_04123, SS1G_04675, SS1G_05660, SS1G_05673, SS1G_06132, SS1G_11476 -> Trans-enoyl reductase-like, and Zinc-binding dehydrogenase
SS1G_01812, SS1G_02592, SS1G_04675, SS1G_05673, SS1G_11476 -> Trans-enoyl reductase-like, and Zinc-binding dehydrogenase
SS1G_00280, SS1G_01220, SS1G_04123, SS1G_05660, SS1G_06132 -> Mixed, incl. Quinone oxidoreductase PIG3, and NADPH binding
SS1G_03693, SS1G_03696, SS1G_04248, SS1G_04250, SS1G_04252, SS1G_07896, SS1G_08552, SS1G_12273, SS1G_12916, SS1G_13964, SS1G_14407 -> Mixed, incl. Siderophore metabolic process, and Ornithine N5-monooxygenase activity
SS1G_04248, SS1G_04250, SS1G_04252, SS1G_13964, SS1G_14407 -> Mixed, incl. Ornithine N5-monooxygenase activity, and Siderophore biosynthesis protein domain
SS1G_00119, SS1G_00121, SS1G_00151, SS1G_00623, SS1G_01020, SS1G_01298, SS1G_01499, SS1G_01757, SS1G_01843, SS1G_02049, SS1G_02340, SS1G_02363, SS1G_03436, SS1G_03594, SS1G_03997, SS1G_04757, SS1G_04780, SS1G_05084, SS1G_05200, SS1G_05384, SS1G_05394, SS1G_05490, SS1G_05491, SS1G_05943, SS1G_05980, SS1G_06101, SS1G_06211, SS1G_07180, SS1G_07201, SS1G_07815, SS1G_08233, SS1G_08561, SS1G_08565, SS1G_08578, SS1G_08642, SS1G_08659, SS1G_08737, SS1G_09234, SS1G_09538, SS1G_09872, SS1G_10037, SS1G_10088, SS1G_10970, SS1G_11247, SS1G_11430, SS1G_11768, SS1G_12413, SS1G_12603, SS1G_12708, SS1G_13116, SS1G_13134, SS1G_13470, SS1G_13864, SS1G_13909, SS1G_13912, SS1G_13923, SS1G_13957, SS1G_14163, SS1G_14168, SS1G_14450 -> Cytochrome P450
SS1G_00151, SS1G_00623, SS1G_01020, SS1G_01298, SS1G_01757, SS1G_01843, SS1G_02049, SS1G_02340, SS1G_02363, SS1G_03436, SS1G_03594, SS1G_04780, SS1G_05084, SS1G_05384, SS1G_05394, SS1G_05490, SS1G_05491, SS1G_05943, SS1G_05980, SS1G_06101, SS1G_06211, SS1G_07180, SS1G_07201, SS1G_07815, SS1G_08233, SS1G_08561, SS1G_08565, SS1G_08578, SS1G_08642, SS1G_08659, SS1G_08737, SS1G_09234, SS1G_09538, SS1G_09872, SS1G_10037, SS1G_10088, SS1G_10970, SS1G_11247, SS1G_11430, SS1G_11768, SS1G_12603, SS1G_12708, SS1G_13116, SS1G_13134, SS1G_13470, SS1G_13864, SS1G_13909, SS1G_13912, SS1G_13923, SS1G_13957, SS1G_14163, SS1G_14168, SS1G_14450 -> Cytochrome P450
SS1G_00151, SS1G_00623, SS1G_01020, SS1G_01298, SS1G_01757, SS1G_02049, SS1G_02340, SS1G_02363, SS1G_03436, SS1G_03594, SS1G_04780, SS1G_05084, SS1G_05384, SS1G_05394, SS1G_05490, SS1G_05491, SS1G_05943, SS1G_05980, SS1G_06101, SS1G_06211, SS1G_07180, SS1G_07815, SS1G_08233, SS1G_08561, SS1G_08565, SS1G_08578, SS1G_08642, SS1G_08659, SS1G_08737, SS1G_09234, SS1G_09538, SS1G_10037, SS1G_10088, SS1G_10970, SS1G_11247, SS1G_11430, SS1G_11768, SS1G_12603, SS1G_12708, SS1G_13116, SS1G_13470, SS1G_13864, SS1G_13912, SS1G_13923, SS1G_13957, SS1G_14163, SS1G_14450 -> Cytochrome P450, E-class, group I, and Cytochrome P450, E-class, CYP52, ascomycetes
SS1G_00151, SS1G_00623, SS1G_01298, SS1G_01757, SS1G_02049, SS1G_02340, SS1G_02363, SS1G_03436, SS1G_03594, SS1G_04780, SS1G_05084, SS1G_05384, SS1G_05394, SS1G_05490, SS1G_05491, SS1G_05943, SS1G_05980, SS1G_06101, SS1G_06211, SS1G_07180, SS1G_07815, SS1G_08233, SS1G_08642, SS1G_08659, SS1G_08737, SS1G_09234, SS1G_10037, SS1G_10088, SS1G_10970, SS1G_11247, SS1G_11430, SS1G_11768, SS1G_12603, SS1G_12708, SS1G_13116, SS1G_13470, SS1G_13864, SS1G_13912, SS1G_13923, SS1G_13957, SS1G_14163, SS1G_14450 -> Cytochrome P450, E-class, group I, and Cytochrome P450, E-class, CYP52, ascomycetes
SS1G_00151, SS1G_00623, SS1G_01298, SS1G_01757, SS1G_02049, SS1G_02340, SS1G_02363, SS1G_03436, SS1G_03594, SS1G_05084, SS1G_05384, SS1G_05394, SS1G_05490, SS1G_05491, SS1G_05943, SS1G_05980, SS1G_06101, SS1G_06211, SS1G_07180, SS1G_07815, SS1G_08642, SS1G_08659, SS1G_08737, SS1G_09234, SS1G_10088, SS1G_10970, SS1G_11247, SS1G_11430, SS1G_11768, SS1G_12603, SS1G_12708, SS1G_13116, SS1G_13470, SS1G_13864, SS1G_13912, SS1G_14163, SS1G_14450 -> Cytochrome P450, E-class, group I, and Cytochrome P450, E-class, CYP52, ascomycetes
SS1G_00151, SS1G_00623, SS1G_01298, SS1G_01757, SS1G_02049, SS1G_02363, SS1G_03436, SS1G_03594, SS1G_05084, SS1G_05394, SS1G_05490, SS1G_05943, SS1G_05980, SS1G_06101, SS1G_06211, SS1G_07815, SS1G_08642, SS1G_08659, SS1G_08737, SS1G_09234, SS1G_10088, SS1G_10970, SS1G_11247, SS1G_11430, SS1G_11768, SS1G_12603, SS1G_12708, SS1G_13470, SS1G_13864, SS1G_14163, SS1G_14450 -> Cytochrome P450, conserved site, and Cytochrome P450, E-class, group I
